Glycerol degradation via glycerol kinase pathway in Roseiflexus castenholzii DSM 13941

Class: Polyol metabolism. Proteins placed by automatic annotation (unreviewed entries).

Sub-pathway: glycerone phosphate from sn-glycerol 3-phosphate (anaerobic route)
Step 1 of 1: glycerol-3-phosphate dehydrogenase (EC 1.1.5.3). Genes: Rcas_4111 (A7NRE7)
  a quinone + sn-glycerol 3-phosphate = dihydroxyacetone phosphate + a quinol [RHEA:18977]
